Pathway: Teichoic acid biosynthesis - Antarcticibacterium flavum
KEGG pathway afla00552
Organism: Antarcticibacterium flavum (Prokaryotes > Bacteria > Bacteroidota > Antarcticibacterium)
Genes are placed on KEGG's reference pathway by orthology. The organism may not use every step.
Class: Metabolism > Glycan biosynthesis and metabolism

[Reactions]
di-trans,poly-cis-Undecaprenyl diphosphate => di-trans,poly-cis-Undecaprenyl phosphate. di-trans,poly-cis-Undecaprenyl diphosphate + H2O <=> di-trans,poly-cis-Undecaprenyl phosphate + Orthophosphate (R05627, EC 3.6.1.27). Catalysed by undecaprenyl-diphosphatase: FHG64_08255, FHG64_10820; undecaprenyl-diphosphatase: FHG64_04780.
